2775496.3 (emmamglass/ProbioticsAndWomensHealth): Fatty acid elongation
Organism: Mycobacterium senriense
26 reactions and 86 genes.
The model file names no subsystems; reactions are grouped by the subsystem or pathway that their identifiers have in BiGG, VMH, KEGG or MetaCyc, so a group may be only a fragment of its pathway.
Gene identifiers with a prefix, such as miv:C4E04_02890, appear to be sequence matches in KEGG and can belong to other species.

- (R)-3-Hydroxyacyl-CoA + NADP ⇌ 3-Oxoacyl-CoA + NADPH + H+ in the cytosol. (3R)-3-Hydroxyacyl-CoA:NADP+ oxidoreductase (EC 1.1.1.330, 1.1.1.36), encoded by miv:C4E04_02890.
- 3-Oxododecanoyl-CoA + CoA ⇌ Acetyl-CoA + Decanoyl-CoA in the cytosol. 3-ketoacyl-CoA thiolase (EC 2.3.1.16), encoded by mshg:MSG_01740 or mmal:CKJ54_19175 or mshg:MSG_03241 or myo:OEM_07820 or mpa:MAP_0686 or mpa:MAP_2646c.
- Acetyl-CoA + Butyryl-CoA ⇌ 3-Oxohexanoyl-CoA + CoA in the cytosol. Acetyl-Coa C-Acyltransferase, Putative / 3-Ketoacyl-Coa Thiolase, Putative (EC 2.3.1.16, 2.3.1.9), encoded by mid:MIP_00215 or mfj:MFLOJ_50840 or mia:OCU_37750 or aab:A4R43_07105 or reh:H16_A2148 or mshg:MSG_01740 or mmal:CKJ54_12135 or mmal:CKJ54_02655 or mir:OCQ_29260 or mmal:CKJ54_19175 or abf:AMK58_22500 or mid:MIP_00974 or mav:MAV_2584 or sjp:SJA_C1-02090 or bhz:ACR54_02418 or mit:OCO_48250 or mav:MAV_1544 or pzu:PHZ_c3245 or barc:AOA65_0022 or mit:OCO_16350 or mshg:MSG_03241 or mmal:CKJ54_12890 or fre:Franean1_2711 or mid:MIP_01433 or mid:MIP_00318 or thk:CCZ27_15620 or mid:MIP_00213 or myo:OEM_07820 or nno:NONO_c37230 or mpa:MAP_0686 or myo:OEM_05190 or mpa:MAP_2646c or fre:Franean1_3389 or mir:OCQ_26940 or mit:OCO_13530 or mmal:CKJ54_04695 or mia:OCU_11020 or bsol:FSW04_01990.
- NADH + H+ + 3-Oxohexanoyl-CoA ⇌ NAD + (S)-Hydroxyhexanoyl-CoA in the cytosol. 3-Hydroxyacyl-Coa Dehydrogenase (C6:0) (EC 1.1.1.211, 1.1.1.35), encoded by cbw:RR42_s3042 or mshg:MSG_04212.
- (S)-Hydroxyhexanoyl-CoA ⇌ H2O + (2E)-Hexenoyl-CoA in the cytosol. Enoyl-Coa Hydratase (C6:0) (EC 4.2.1.-, 4.2.1.17, 4.2.1.74), encoded by mav:MAV_3307 or mir:OCQ_45030 or mit:OCO_43910 or mit:OCO_27820 or mmm:W7S_17590 or mmv:MYCMA_0431 or mid:MIP_00251 or mmal:CKJ54_21820 or mia:OCU_13210 or mia:OCU_34070 or mfj:MFLOJ_07420 or mye:AB431_01850 or mia:OCU_13250 or mmal:CKJ54_07475 or mav:MAV_2558 or mit:OCO_27860 or mmal:CKJ54_02520 or sok:D0B54_16600 or dex:HWD60_13890 or mmal:CKJ54_02690 or mmal:CKJ54_03765 or mmm:W7S_16850 or mav:MAV_0247 or mit:OCO_10970 or mit:OCO_07210 or mhas:MHAS_00736 or mjl:Mjls_4157 or mmal:CKJ54_06980 or mid:MIP_03600 or mchi:AN480_02875 or mav:MAV_1283 or mit:OCO_44260 or msao:MYCSP_03450 or mchi:AN480_06085 or mshg:MSG_04212 or mia:OCU_09020 or myo:OEM_37940 or mmal:CKJ54_17920 or mcht:MCHIJ_42380 or mit:OCO_09560 or bne:DA69_13225 or mmal:CKJ54_23205 or mit:OCO_13830 or mmal:CKJ54_05360.
- NADPH + H+ + (2E)-Hexenoyl-CoA ⇌ NADP + Hexanoyl-CoA in the cytosol. Trans-Hex-2-Enoyl-Coa Reductase (EC 1.3.1.38, 1.3.1.8), encoded by thaa:CFI11_21610 or micc:AUP74_02356.
- Acetyl-CoA + Hexanoyl-CoA ⇌ 3-Oxooctanoyl-CoA + CoA in the cytosol. Acetyl-Coa C-Acyltransferase, Putative / 3-Ketoacyl-Coa Thiolase, Putative (EC 2.3.1.16), encoded by mshg:MSG_01740 or mmal:CKJ54_19175 or mshg:MSG_03241 or myo:OEM_07820 or mpa:MAP_0686 or mpa:MAP_2646c.
- NADH + H+ + 3-Oxooctanoyl-CoA ⇌ NAD + (S)-Hydroxyoctanoyl-CoA in the cytosol. 3-Hydroxyacyl-Coa Dehydrogenase (C8:0) (EC 1.1.1.211, 1.1.1.35), encoded by cbw:RR42_s3042 or mshg:MSG_04212.
- (S)-Hydroxyoctanoyl-CoA ⇌ H2O + (2E)-Octenoyl-CoA in the cytosol. Enoyl-Coa Hydratase (C8:0) (EC 4.2.1.17, 4.2.1.74), encoded by mav:MAV_3307 or mir:OCQ_45030 or mit:OCO_43910 or mit:OCO_27820 or mmm:W7S_17590 or mmv:MYCMA_0431 or mid:MIP_00251 or mmal:CKJ54_21820 or mia:OCU_13210 or mia:OCU_34070 or mfj:MFLOJ_07420 or mye:AB431_01850 or mia:OCU_13250 or mmal:CKJ54_07475 or mav:MAV_2558 or mit:OCO_27860 or mmal:CKJ54_02520 or sok:D0B54_16600 or dex:HWD60_13890 or mmal:CKJ54_02690 or mmal:CKJ54_03765 or mmm:W7S_16850 or mav:MAV_0247 or mit:OCO_10970 or mit:OCO_07210 or mhas:MHAS_00736 or mjl:Mjls_4157 or mmal:CKJ54_06980 or mid:MIP_03600 or mchi:AN480_02875 or mav:MAV_1283 or mit:OCO_44260 or msao:MYCSP_03450 or mchi:AN480_06085 or mshg:MSG_04212 or mia:OCU_09020 or myo:OEM_37940 or mmal:CKJ54_17920 or mcht:MCHIJ_42380 or mit:OCO_09560 or bne:DA69_13225 or mmal:CKJ54_23205 or mit:OCO_13830 or mmal:CKJ54_05360.
- NADPH + H+ + (2E)-Octenoyl-CoA ⇌ NADP + Octanoyl-CoA in the cytosol. Trans-Oct-2-Enoyl-Coa Reductase (EC 1.3.1.38, 1.3.1.8), encoded by thaa:CFI11_21610 or micc:AUP74_02356.
- 3-Oxodecanoyl-CoA + CoA ⇌ Acetyl-CoA + Octanoyl-CoA in the cytosol. 3-ketoacyl-CoA thiolase (EC 2.3.1.16), encoded by mshg:MSG_01740 or mmal:CKJ54_19175 or mshg:MSG_03241 or myo:OEM_07820 or mpa:MAP_0686 or mpa:MAP_2646c.
- 3-Oxopalmitoyl-CoA + CoA ⇌ Acetyl-CoA + Myristoyl-CoA in the cytosol. 3-ketoacyl-CoA thiolase (EC 2.3.1.155, 2.3.1.16), encoded by mshg:MSG_01740 or mmal:CKJ54_19175 or mshg:MSG_03241 or myo:OEM_07820 or mpa:MAP_0686 or mpa:MAP_2646c.
- 3-Oxotetradecanoyl-CoA + CoA ⇌ Acetyl-CoA + Lauroyl-CoA in the cytosol. 3-ketoacyl-CoA thiolase (EC 2.3.1.16), encoded by mshg:MSG_01740 or mmal:CKJ54_19175 or mshg:MSG_03241 or myo:OEM_07820 or mpa:MAP_0686 or mpa:MAP_2646c.
- NADP + Lauroyl-CoA ⇌ NADPH + H+ + (2E)-Dodecenoyl-CoA in the cytosol. NADPH-dependent trans-2-enoyl-CoA reductase (EC 1.3.1.38, 1.3.1.8), encoded by thaa:CFI11_21610 or micc:AUP74_02356.
- (S)-3-Hydroxydodecanoyl-CoA ⇌ H2O + (2E)-Dodecenoyl-CoA in the cytosol. Enoyl-Coa Hydratase (C12:0) (EC 4.2.1.17, 4.2.1.74), encoded by mav:MAV_3307 or mir:OCQ_45030 or mit:OCO_43910 or mit:OCO_27820 or mmm:W7S_17590 or mmv:MYCMA_0431 or mid:MIP_00251 or mmal:CKJ54_21820 or mia:OCU_13210 or mia:OCU_34070 or mfj:MFLOJ_07420 or mye:AB431_01850 or mia:OCU_13250 or mmal:CKJ54_07475 or mav:MAV_2558 or mit:OCO_27860 or mmal:CKJ54_02520 or sok:D0B54_16600 or dex:HWD60_13890 or mmal:CKJ54_02690 or mmal:CKJ54_03765 or mmm:W7S_16850 or mav:MAV_0247 or mit:OCO_10970 or mit:OCO_07210 or mhas:MHAS_00736 or mjl:Mjls_4157 or mmal:CKJ54_06980 or mid:MIP_03600 or mchi:AN480_02875 or mav:MAV_1283 or mit:OCO_44260 or msao:MYCSP_03450 or mchi:AN480_06085 or mshg:MSG_04212 or mia:OCU_09020 or myo:OEM_37940 or mmal:CKJ54_17920 or mcht:MCHIJ_42380 or mit:OCO_09560 or bne:DA69_13225 or mmal:CKJ54_23205 or mit:OCO_13830 or mmal:CKJ54_05360.
- NADPH + H+ + (2E)-Tetradecenoyl-CoA ⇌ NADP + Myristoyl-CoA in the cytosol. Trans-Tetradec-2-Enoyl-Coa Reductase (EC 1.3.1.38, 1.3.1.8), encoded by thaa:CFI11_21610 or micc:AUP74_02356.
- NADPH + H+ + (2E)-Decenoyl-CoA ⇌ NADP + Decanoyl-CoA in the cytosol. Trans-Dec-2-Enoyl-Coa Reductase (EC 1.3.1.38, 1.3.1.8), encoded by thaa:CFI11_21610 or micc:AUP74_02356.
- (S)-3-Hydroxyacyl-CoA ⇌ H2O + trans-2-Enoyl-CoA in the cytosol. (3S)-3-Hydroxyacyl-CoA hydro-lyase (EC 4.2.1.-, 4.2.1.134, 4.2.1.17), encoded by dex:HWD60_13890.
- NADH + H+ + 3-Oxopalmitoyl-CoA ⇌ NAD + (S)-3-Hydroxyhexadecanoyl-CoA in the cytosol. 3-Hydroxyacyl-Coa Dehydrogenase (C16:0) (EC 1.1.1.211, 1.1.1.35), encoded by cbw:RR42_s3042 or mshg:MSG_04212.
- (S)-3-Hydroxyhexadecanoyl-CoA ⇌ H2O + (2E)-Hexadecenoyl-CoA in the cytosol. Enoyl-Coa Hydratase (C16:0) (EC 4.2.1.17, 4.2.1.74), encoded by mav:MAV_3307 or mir:OCQ_45030 or mit:OCO_43910 or mit:OCO_27820 or mmm:W7S_17590 or mmv:MYCMA_0431 or mid:MIP_00251 or mmal:CKJ54_21820 or mia:OCU_13210 or mia:OCU_34070 or mfj:MFLOJ_07420 or mye:AB431_01850 or mia:OCU_13250 or mmal:CKJ54_07475 or mav:MAV_2558 or mit:OCO_27860 or mmal:CKJ54_02520 or sok:D0B54_16600 or dex:HWD60_13890 or mmal:CKJ54_02690 or mmal:CKJ54_03765 or mmm:W7S_16850 or mav:MAV_0247 or mit:OCO_10970 or mit:OCO_07210 or mhas:MHAS_00736 or mjl:Mjls_4157 or mmal:CKJ54_06980 or mid:MIP_03600 or mchi:AN480_02875 or mav:MAV_1283 or mit:OCO_44260 or msao:MYCSP_03450 or mchi:AN480_06085 or mshg:MSG_04212 or mia:OCU_09020 or myo:OEM_37940 or mmal:CKJ54_17920 or mcht:MCHIJ_42380 or mit:OCO_09560 or bne:DA69_13225 or mmal:CKJ54_23205 or mit:OCO_13830 or mmal:CKJ54_05360.
- NADPH + H+ + (2E)-Hexadecenoyl-CoA ⇌ NADP + Palmitoyl-CoA in the cytosol. Hexadecanoyl-Coa:Nadp+ Trans-2-Oxidoreductase; (EC 1.3.1.38, 1.3.1.8), encoded by thaa:CFI11_21610 or micc:AUP74_02356.
- NADH + H+ + 3-Oxodecanoyl-CoA ⇌ NAD + (S)-Hydroxydecanoyl-CoA in the cytosol. 3-Hydroxyacyl-Coa Dehydrogenase (C10:0) (EC 1.1.1.211, 1.1.1.35), encoded by cbw:RR42_s3042.
- (S)-Hydroxydecanoyl-CoA ⇌ H2O + (2E)-Decenoyl-CoA in the cytosol. Enoyl-Coa Hydratase (C10:0) (EC 4.2.1.17, 4.2.1.74), encoded by mav:MAV_3307 or mir:OCQ_45030 or mit:OCO_43910 or mit:OCO_27820 or mmm:W7S_17590 or mmv:MYCMA_0431 or mid:MIP_00251 or mmal:CKJ54_21820 or mia:OCU_13210 or mia:OCU_34070 or mfj:MFLOJ_07420 or mye:AB431_01850 or mia:OCU_13250 or mmal:CKJ54_07475 or mav:MAV_2558 or mit:OCO_27860 or mmal:CKJ54_02520 or sok:D0B54_16600 or dex:HWD60_13890 or mmal:CKJ54_02690 or mmal:CKJ54_03765 or mmm:W7S_16850 or mav:MAV_0247 or mit:OCO_10970 or mit:OCO_07210 or mhas:MHAS_00736 or mjl:Mjls_4157 or mmal:CKJ54_06980 or mid:MIP_03600 or mchi:AN480_02875 or mav:MAV_1283 or mit:OCO_44260 or msao:MYCSP_03450 or mchi:AN480_06085 or mshg:MSG_04212 or mia:OCU_09020 or myo:OEM_37940 or mmal:CKJ54_17920 or mcht:MCHIJ_42380 or mit:OCO_09560 or bne:DA69_13225 or mmal:CKJ54_23205 or mit:OCO_13830 or mmal:CKJ54_05360.
- NADH + H+ + 3-Oxododecanoyl-CoA ⇌ NAD + (S)-3-Hydroxydodecanoyl-CoA in the cytosol. 3-Hydroxyacyl-Coa Dehydrogenase (C12:0) (EC 1.1.1.211, 1.1.1.35), encoded by cbw:RR42_s3042 or mshg:MSG_04212.
- NADH + H+ + 3-Oxotetradecanoyl-CoA ⇌ NAD + (S)-3-Hydroxytetradecanoyl-CoA in the cytosol. 3-Hydroxyacyl-Coa Dehydrogenase (C14:0) (EC 1.1.1.211, 1.1.1.35), encoded by cbw:RR42_s3042 or mshg:MSG_04212.
- (S)-3-Hydroxytetradecanoyl-CoA ⇌ H2O + (2E)-Tetradecenoyl-CoA in the cytosol. Enoyl-Coa Hydratase (C14:0) (EC 4.2.1.17, 4.2.1.74), encoded by mav:MAV_3307 or mir:OCQ_45030 or mit:OCO_43910 or mit:OCO_27820 or mmm:W7S_17590 or mmv:MYCMA_0431 or mid:MIP_00251 or mmal:CKJ54_21820 or mia:OCU_13210 or mia:OCU_34070 or mfj:MFLOJ_07420 or mye:AB431_01850 or mia:OCU_13250 or mmal:CKJ54_07475 or mav:MAV_2558 or mit:OCO_27860 or mmal:CKJ54_02520 or sok:D0B54_16600 or dex:HWD60_13890 or mmal:CKJ54_02690 or mmal:CKJ54_03765 or mmm:W7S_16850 or mav:MAV_0247 or mit:OCO_10970 or mit:OCO_07210 or mhas:MHAS_00736 or mjl:Mjls_4157 or mmal:CKJ54_06980 or mid:MIP_03600 or mchi:AN480_02875 or mav:MAV_1283 or mit:OCO_44260 or msao:MYCSP_03450 or mchi:AN480_06085 or mshg:MSG_04212 or mia:OCU_09020 or myo:OEM_37940 or mmal:CKJ54_17920 or mcht:MCHIJ_42380 or mit:OCO_09560 or bne:DA69_13225 or mmal:CKJ54_23205 or mit:OCO_13830 or mmal:CKJ54_05360.

Genes: mav:MAV_3307, mir:OCQ_45030, mit:OCO_43910, mit:OCO_27820, mmm:W7S_17590, mmv:MYCMA_0431, mid:MIP_00251, mmal:CKJ54_21820, mia:OCU_13210, mia:OCU_34070, mfj:MFLOJ_07420, mye:AB431_01850, mia:OCU_13250, mmal:CKJ54_07475, mav:MAV_2558, mit:OCO_27860, mmal:CKJ54_02520, sok:D0B54_16600, dex:HWD60_13890, mmal:CKJ54_02690, mmal:CKJ54_03765, mmm:W7S_16850, mav:MAV_0247, mit:OCO_10970, mit:OCO_07210, mhas:MHAS_00736, mjl:Mjls_4157, mmal:CKJ54_06980, mid:MIP_03600, mchi:AN480_02875, mav:MAV_1283, mit:OCO_44260, msao:MYCSP_03450, mchi:AN480_06085, mshg:MSG_04212, mia:OCU_09020, myo:OEM_37940, mmal:CKJ54_17920, mcht:MCHIJ_42380, mit:OCO_09560, bne:DA69_13225, mmal:CKJ54_23205, mit:OCO_13830, mmal:CKJ54_05360, mid:MIP_00215, mfj:MFLOJ_50840, mia:OCU_37750, aab:A4R43_07105, reh:H16_A2148, mshg:MSG_01740, mmal:CKJ54_12135, mmal:CKJ54_02655, mir:OCQ_29260, mmal:CKJ54_19175, abf:AMK58_22500, mid:MIP_00974, mav:MAV_2584, sjp:SJA_C1-02090, bhz:ACR54_02418, mit:OCO_48250, mav:MAV_1544, pzu:PHZ_c3245, barc:AOA65_0022, mit:OCO_16350, mshg:MSG_03241, mmal:CKJ54_12890, fre:Franean1_2711, mid:MIP_01433, mid:MIP_00318, thk:CCZ27_15620, mid:MIP_00213, myo:OEM_07820, nno:NONO_c37230, mpa:MAP_0686, myo:OEM_05190, mpa:MAP_2646c, fre:Franean1_3389, mir:OCQ_26940, mit:OCO_13530, mmal:CKJ54_04695, mia:OCU_11020, bsol:FSW04_01990, miv:C4E04_02890, thaa:CFI11_21610, micc:AUP74_02356, cbw:RR42_s3042